(R)-pantothenate biosynthesis in Marinobacter lutaoensis

Class: Cofactor biosynthesis. Proteins placed by automatic annotation (unreviewed entries).

Sub-pathway: (R)-pantoate from 3-methyl-2-oxobutanoate
Step 1 of 2: 3-methyl-2-oxobutanoate hydroxymethyltransferase (EC 2.1.2.11). Genes: panB (BTO32_16345, A0A1V2DPB1)
  (6R)-5,10-methylene-5,6,7,8-tetrahydrofolate + 3-methyl-2-oxobutanoate + H2O = 2-dehydropantoate + (6S)-5,6,7,8-tetrahydrofolate [RHEA:11824]
Step 2 of 2: 2-dehydropantoate 2-reductase (EC 1.1.1.169). Genes: BTO32_15680 (A0A1V2DP21)
  (R)-pantoate + NADP(+) = 2-dehydropantoate + NADPH + H(+) [RHEA:16233]

Sub-pathway: (R)-pantothenate from (R)-pantoate and beta-alanine
Step 1 of 1: pantoate--beta-alanine ligase (AMP-forming) (EC 6.3.2.1). Genes: panC (BTO32_16340, A0A1V2DPB8)
  (R)-pantoate + beta-alanine + ATP = (R)-pantothenate + AMP + diphosphate + H(+) [RHEA:10912]
